EMBL GEMs Marinilabilia salmonicolor JCM 21150: Reactions with no subsystem
Organism: Marinilabilia salmonicolor JCM 21150
14 reactions and 13 genes.

- L-Glutamate + Mercaptopyruvate => 2-Oxoglutarate + L-Cysteine in the cytosol. Cysteine transaminase irreversible (EC 2.6.1.3), no gene assigned.
- L-Cysteine + H+ + NADPH => L-Alanine + Hydrogen sulfide + NADP+ in the cytosol. Cysteine lyase (nadph), encoded by WP_010664326.1.
- 0.000215957 10-Formyltetrahydrofolate + 0.497466 L-Alanine + 0.000215957 S-Adenosyl-L-methionine + 0.286451 L-Arginine + 0.233442 L-Asparagine + 0.233442 L-Aspartate + 52.4155 ATP + 0.00504062 Calcium + 0.00504062 Chloride + 0.000557809 CoA + 9.68419e-05 Co2+ + 0.129292 CTP + 0.000686609 Cu2+ + 0.0886878 L-Cysteine + 0.0253397 DATP + 0.0261638 DCTP + 0.0261638 DGTP + 0.0253397 DTTP + 0.000215957 FAD + 0.00650293 Fe2+ + 0.00756142 Fe3+ + 0.254849 L-Glutamine + 0.254849 L-Glutamate + 0.59329 Glycine + 0.208303 GTP + 47.0666 H2O + 0.0917461 L-Histidine + 0.281354 L-Isoleucine + 0.189029 Potassium + 0.436303 L-Leucine + 0.332324 L-Lysine + 0.148832 L-Methionine + 0.00840103 Magnesium + 0.000215957 5,10-Methylenetetrahydrofolate + 0.000669178 Mn2+ + 9.68419e-05 Menaquinol 8 + 0.00177318 NAD+ + 0.000432883 NADP+ + 0.179414 L-Phenylalanine + 0.214074 L-Proline + 0.000215957 Pyridoxal 5'-phosphate + 0.000215957 Riboflavin + 0.208977 L-Serine + 0.004201 Sulfate + 0.000215957 5,6,7,8-Tetrahydrofolate + 0.000215957 Thiamine diphosphate + 0.245675 L-Threonine + 0.0550478 L-Tryptophan + 0.133541 L-Tyrosine + 0.0968419 Undecaprenyl-diphospho-N-acetylmuramoyl-(N-acetylglucosamine)-L-ala-D-glu-meso-2,6-diaminopimeloyl-D-ala-D-ala + 0.139553 UTP + 0.409798 L-Valine + 0.000330231 Zinc => 52.2462 ADP + 52.2462 H+ + 52.242 Phosphate + 0.749462 Diphosphate in the cytosol. Biomass reaction, no gene assigned.
- H+ + NADPH + Flavodoxin (oxidized) - obsolete => NADP+ + Flavodoxin (reduced) - obsolete in the cytosol. Flavodoxin reductase (NADPH) (EC 1.19.1.1, 1.19.1.), encoded by WP_010662815.1 and WP_010664105.1.
- Glutaredoxin (oxidized) + 2 Reduced glutathione => Glutaredoxin (reduced) + Oxidized glutathione in the cytosol. Glutaredoxin reductase (EC 1.8.4.2), encoded by WP_010663562.1.
- Oxidized glutathione + 2 H2O <=> 2 Reduced glutathione + Hydrogen peroxide in the extracellular space. Glutathione peroxidase, encoded by WP_010662066.1.
- 5-Formamido-1-(5-phospho-D-ribosyl)imidazole-4-carboxamide => H2O + IMP in the cytosol. IMP cyclohydrolase (EC 3.5.4.10), encoded by WP_010663399.1.
- Nicotinate D-ribonucleotide + Diphosphate <=> H+ + Nicotinate + 5-Phospho-alpha-D-ribose 1-diphosphate in the cytosol. Nicotinate phosphoribosyltransferase, encoded by WP_010663094.1.
- 3-Phospho-D-glyceroyl phosphate + ADP <=> 3-Phospho-D-glycerate + ATP in the cytosol. Phosphoglycerate kinase, encoded by WP_010664221.1.
- 3-Phospho-D-glycerate <=> D-Glycerate 2-phosphate in the cytosol. Phosphoglycerate mutase (EC 5.4.2.12), encoded by WP_010664983.1.
- D-Fructose => D-Glucose in the cytosol. Xylose isomerase (EC 5.3.1.5), encoded by WP_010664371.1.
- 2 S-Adenosyl-L-methionine + Coproporphyrinogen III + 2 NADPH + 2 Ferredoxin (oxidized form 4:2) => 2 CO2 + 2 5'-Deoxyadenosine + 2 H+ + 2 L-Methionine + 2 NADP+ + Protoporphyrinogen IX + 2 Ferredoxin (reduced form 4:2) in the cytosol. Oxygen Independent coproporphyrinogen-III oxidase, encoded by WP_025006670.1.
- H+ + NADH + 2 NADP+ + Ferredoxin (reduced form 4:2) => NAD+ + 2 NADPH + Ferredoxin (oxidized form 4:2) in the cytosol. Ferredoxin : nadp reductase, encoded by WP_010663645.1.
- CoA + Pyruvate + Ferredoxin (oxidized form 4:2) <=> Acetyl-CoA + CO2 + H+ + Ferredoxin (reduced form 4:2) in the cytosol. Pyruvate synthase, encoded by WP_010662705.1.

Genes: WP_025006670.1, WP_010664326.1, WP_010662815.1, WP_010664105.1, WP_010663645.1, WP_010663562.1, WP_010662066.1, WP_010663399.1, WP_010663094.1, WP_010664221.1, WP_010664983.1, WP_010662705.1, WP_010664371.1